One subsystem of AGORA2 Eggerthella lenta RC46F, a genome-scale metabolic model of Eggerthella lenta RC46F, version 2.01: 19 reactions and 16 genes.

1. alcophosphamide:NAD+ oxidoreductase
   Aldophosphamide + H+ + NADH <=> Alcophosphamide + NAD+  (cytosol)
   Genes: Eggerthella_lenta_RC46F.CDS.171 or Eggerthella_lenta_RC46F.CDS.171_CDS

2. 2-carboxybenzaldehyde dehydrogenase
   H2O + NAD+ + o-Formylbenzoic acid <=> 2 H+ + NADH + Phthalate  (cytosol)
   Genes: Eggerthella_lenta_RC46F.CDS.2949_CDS or Eggerthella_lenta_RC46F.CDS.2949

3. cis-3-Chloro-2-propene-1-ol:NAD+ oxidoreductase
   cis-3-Chloro-2-propene-1-ol + NAD+ <=> cis-3-Chloroallyl aldehyde + H+ + NADH  (cytosol)
   Genes: Eggerthella_lenta_RC46F.CDS.171_CDS or Eggerthella_lenta_RC46F.CDS.171

4. 5-deoxy-5-fluorocytidine aminohydrolase
   5-Deoxy-5-fluorocytidine + H2O + H+ <=> 5-Deoxy-5-fluorouridine + Ammonium  (cytosol)
   Genes: Eggerthella_lenta_RC46F.CDS.1226 or Eggerthella_lenta_RC46F.CDS.1226_CDS

5. formaldehyde:NAD+ oxidoreductase (mycothiol-formylating)
   formaldehyde + Mycothiol + NAD+ <=> H+ + NADH + S-Formylmycothiol  (cytosol)
   Genes: Eggerthella_lenta_RC46F.CDS.2949 or Eggerthella_lenta_RC46F.CDS.2949_CDS

6. 5-fluorouridine monophosphate:diphosphate phospho-alpha-D-ribosyl-transferase
   5-Fluorouracil + H+ + 5-Phospho-alpha-D-ribose 1-diphosphate <=> 5-Fluorouridine monophosphate + Diphosphate  (cytosol)
   Genes: Eggerthella_lenta_RC46F.CDS.2782 or Eggerthella_lenta_RC46F.CDS.2782_CDS or Eggerthella_lenta_RC46F.CDS.1190_CDS or Eggerthella_lenta_RC46F.CDS.1190

7. ATP:guanidinoethyyl-methyl-phosphate phosphotransferase
   ATP + Guanidinoethyl methyl phosphate <=> ADP + H+ + N-Phosphoguanidinoethyl methyl phosphate  (cytosol)
   Genes: Eggerthella_lenta_RC46F.CDS.2777_CDS or Eggerthella_lenta_RC46F.CDS.2777

8. Trichloroethanol:NAD+ Oxidoreductase, EC 1.1.1.1
   Chloral Hydrate + H+ + NADH => Trichloroethanol + H2O + NAD+  (cytosol)
   Genes: Eggerthella_lenta_RC46F.CDS.171 or Eggerthella_lenta_RC46F.CDS.171_CDS

9. 4-Hydroxymethylsalicylaldehyde: NAD+ Oxidoreductase
   2-Hydroxy-4-hydroxymethyl-benzaldehyde + H2O + NAD+ <=> 4-Hydroxymethylsalicylate + 2 H+ + NADH  (cytosol)
   Genes: Eggerthella_lenta_RC46F.CDS.2949 or Eggerthella_lenta_RC46F.CDS.2949_CDS

10. 1-Hydroxy-2-naphthaldehyde: NAD+ Oxidoreductase
   1-Hydroxy-2-naphthaldehyde + H2O + NAD+ <=> 1-Hydroxy-2-naphthoate + 2 H+ + NADH  (cytosol)
   Genes: Eggerthella_lenta_RC46F.CDS.2949 or Eggerthella_lenta_RC46F.CDS.2949_CDS

11. 4-hydroxy-5-phenyltetrahydro-1,3-oxazin-2-one:NAD+ oxidoreductase
   4-Hydroxy-5-phenyltetrahydro-1,3-oxazin-2-one + NAD+ <=> 5-Phenyl-1,3-oxazinane-2,4-dione + H+ + NADH  (cytosol)
   Genes: Eggerthella_lenta_RC46F.CDS.171 or Eggerthella_lenta_RC46F.CDS.171_CDS

12. 3-Methylsalicylaldehyde: NAD+ Oxidoreductase
   H2O + 2-Hydroxy-3-methylbenzaldehyde + NAD+ <=> 3-Methylsalicylate + 2 H+ + NADH  (cytosol)
   Genes: Eggerthella_lenta_RC46F.CDS.2949_CDS or Eggerthella_lenta_RC46F.CDS.2949

13. 1-Naphthaldehyde: NAD+ Oxidoreductase
   1-Naphthaldehyde + H2O + NAD+ <=> alpha-Naphthoic acid + 2 H+ + NADH  (cytosol)
   Genes: Eggerthella_lenta_RC46F.CDS.2949_CDS or Eggerthella_lenta_RC46F.CDS.2949

14. 2-Naphthaldehyde: NAD+ Oxidoreductase
   2-Naphthaldehyde + H2O + NAD+ <=> beta-Naphthoic acid + 2 H+ + NADH  (cytosol)
   Genes: Eggerthella_lenta_RC46F.CDS.2949_CDS or Eggerthella_lenta_RC46F.CDS.2949

15. Paraoxon Hydrolase
   H2O + Paraoxon <=> 4-nitrophenolate + Diethylphosphoric acid + H+  (cytosol)
   Genes: Eggerthella_lenta_RC46F.CDS.2212 or Eggerthella_lenta_RC46F.CDS.2212_CDS

16. Parathion Hydrolase
   H2O + Parathion <=> 4-nitrophenolate + Diethylthiophosphoric acid + H+  (cytosol)
   Genes: Eggerthella_lenta_RC46F.CDS.2212_CDS or Eggerthella_lenta_RC46F.CDS.2212

17. 2-phenyl-1,3-propanediol monocarbamate:NAD+ oxidoreductase
   2-Phenyl-1,3-propanediol monocarbamate + NAD+ <=> 3-Carbamoyl-2-phenylpropionaldehyde + H+ + NADH  (cytosol)
   Genes: Eggerthella_lenta_RC46F.CDS.171 or Eggerthella_lenta_RC46F.CDS.171_CDS

18. trans-3-Chloro-2-propene-1-ol:NAD+ oxidoreductase
   NAD+ + trans-3-Chloro-2-propene-1-ol <=> H+ + NADH + trans-3-Chloroallyl aldehyde  (cytosol)
   Genes: Eggerthella_lenta_RC46F.CDS.171_CDS or Eggerthella_lenta_RC46F.CDS.171

19. ATP:viomycin O-phosphotransferase
   ATP + Viomycin <=> ADP + H+ + O-Phosphoviomycin  (cytosol)
   Genes: Eggerthella_lenta_RC46F.CDS.2307 or Eggerthella_lenta_RC46F.CDS.2307_CDS

Genes: Eggerthella_lenta_RC46F.CDS.171, Eggerthella_lenta_RC46F.CDS.171_CDS, Eggerthella_lenta_RC46F.CDS.2949_CDS, Eggerthella_lenta_RC46F.CDS.2949, Eggerthella_lenta_RC46F.CDS.1226, Eggerthella_lenta_RC46F.CDS.1226_CDS, Eggerthella_lenta_RC46F.CDS.2782, Eggerthella_lenta_RC46F.CDS.2782_CDS, Eggerthella_lenta_RC46F.CDS.1190_CDS, Eggerthella_lenta_RC46F.CDS.1190, Eggerthella_lenta_RC46F.CDS.2777_CDS, Eggerthella_lenta_RC46F.CDS.2777, Eggerthella_lenta_RC46F.CDS.2212, Eggerthella_lenta_RC46F.CDS.2212_CDS, Eggerthella_lenta_RC46F.CDS.2307, Eggerthella_lenta_RC46F.CDS.2307_CDS

Subsystem: Xenobiotics metabolism